CDP-diacylglycerol biosynthesis in Roseovarius gaetbuli

Class: Phospholipid metabolism. Proteins placed by automatic annotation (unreviewed entries).

Sub-pathway: CDP-diacylglycerol from sn-glycerol 3-phosphate
Step 1 of 3: glycerol-3-phosphate 1-O-acyltransferase (EC 2.3.1.15). Genes: plsB (ROG8370_02180, A0A1X6ZE98)
  sn-glycerol 3-phosphate + an acyl-CoA = a 1-acyl-sn-glycero-3-phosphate + CoA [RHEA:15325]
Step 3 of 3: phosphatidate cytidylyltransferase (EC 2.7.7.41). Genes: cdsA (ROG8370_02447, A0A1X6ZKE5)
  a 1,2-diacyl-sn-glycero-3-phosphate + CTP + H(+) = a CDP-1,2-diacyl-sn-glycerol + diphosphate [RHEA:16229]
